Organism: Oryza sativa Kitaake
Source: MapMan bin assignment (PLAZA 5.0)

Genes assigned to this bin (2):
- OsKitaake01g046500
- OsKitaake05g049400

MapMan bin: Protein modification > lipidation > glycophosphatidylinositol (GPI) anchor addition > GPI pre-assembly > GPI N-acetylglucosamine transferase complex > component PIG-H
Identifier: 18.3.4.1.1.3
Parent bin: Protein modification > lipidation > glycophosphatidylinositol (GPI) anchor addition > GPI pre-assembly > GPI N-acetylglucosamine transferase complex
